MapMan bin: RNA biosynthesis > transcriptional regulation > transcription factor (bHLH)
Species: Zea mays
Database: MapMan bin assignment (PLAZA 5.0)
Identifier: 15.5.30
Parent bin: RNA biosynthesis > transcriptional regulation

Genes assigned to this bin (233):
LOC100502193, LOC100382374, LOC100193179, Zm00001eb284130, Zm00001eb031020, LOC100280552, LOC100272246, LOC100274484, LOC103643281, LOC100381462, LOC100273866, LOC100272342, LOC103638892, LOC100272590, LOC118476897, LOC103652960, LOC103627314, LOC100282769, Zm00001eb015000, LOC100272601, Zm00001eb178020, Zm00001eb427980, LOC100282509, ms23, LOC103653294,
LOC100382671, LOC100274393, LOC100191909, LOC100278938, LOC100381548, LOC100193902, LOC100274252, LOC103649622, R-S, LOC100275784, LOC100192921, LOC100193167, LOC103644400, LOC100274099, LOC103647665, LOC100383089, LOC109944541, LOC100282922, LOC100281850, LOC100281419, LOC103651274, LOC103639337, LOC100194340, LOC100273484, LOC103636726,
Zm00001eb249080, LOC100285705, Zm00001eb386850, Zm00001eb305480, LOC100273838, LOC100282357, LOC100281108, LOC100272406, LOC100281107, LOC103647540, Zm00001eb114530, LOC103653468, Zm00001eb286720, Zm00001eb002350, LOC100279738, LOC103642111, LOC100382992, LOC100284866, LOC732777, LOC100281267, LOC100273300, LOC103634934, LOC100272997, LOC103637976, LOC100286150,
LOC100274466, LOC103630854, LOC100274340, BA1, LOC100285058, LOC100382453, LOC100284039, LOC100502330, LOC100280340, LOC109942252, LOC103648225, LOC109945271, LOC103644524, LOC103631776, LOC100502402, LOC103637653, LOC100273284, LOC118473091, LOC100284631, LOC103631852, LOC103636279, LOC100383774, Zm00001eb336960, LOC100285681, LOC103654430,
LOC100216628, LOC100275319, Zm00001eb052210, LOC100216625, LOC100281729, LOC103637806, LOC100280260, LOC100274144, LOC100192577, LOC103647749, Zm00001eb006060, LOC103636015, Zm00001eb002370, LOC103639011, LOC541694, LOC100381413, LOC100286191, LOC100272925, LOC103634369, LOC118476893, LOC100283388, LOC100275478, LOC100216597, Zm00001eb403770, LOC100278375,
LOC103627392, LOC103638524, LOC100193646, LOC100384230, LOC103641578, LOC103650836, LOC103653037, LOC103649916, Zm00001eb122320, LOC100286079, LOC118477057, LOC103638616, LOC103638849, LOC100275788, LOC103633112, LOC103633171, LOC100282732, Zm00001eb240050, Zm00001eb383710, LOC100277082, Opaque11, LOC100279487, LOC103653936, LOC100194274, LOC100275101,
Zm00001eb282580, LOC103639394, LOC103643157, Zm00001eb102950, LOC103627615, Zm00001eb276120, ms32, LOC100217078, LOC103646088, LOC103632755, Zm00001eb007580, LOC103636607, LOC103641361, LOC103636022, LOC100285547, LOC103641669, LOC100217195, LOC100277655, LOC100286016, LOC100193990, LOC100274388, LOC103634024, LOC103648024, LOC100280093, LOC103645865,
LOC100279537, LOC100382434, LOC100272470, LOC103633023, LOC103631833, LOC103649908, LOC103641360, LOC100279237, Zm00001eb295410, LOC103631088, LOC100217048, LOC100191589, LOC100193144, LOC100274330, LOC100273916, LOC100279287, LOC100284818, LOC103647798, LOC103635561, LOC103654176, LOC100194106, LOC100279818, Zm00001eb334310, LOC100193765, LOC100216872,
LOC103628824, LOC118476899, LOC100285428, LOC100194000, LOC100193160, LOC100282178, LOC100284841, LOC100284495, LOC103626780, LOC100285905, LOC103629727, LOC103641978, LOC103635442, Zm00001eb140680, LOC118476620, LOC100279991, LOC100194372, LOC100384229, LOC100284359, LOC103632119, LOC103640716, LOC100276393, LOC103625915, Zm00001eb126550, LOC100284814,
LOC103643139, LOC100274900, LOC100283423, Zm00001eb171220, LOC100278531, LOC103635409, LOC100276548, LOC100193615
